Propanoyl-CoA degradation in Mycobacterium sherrisii

Class: Metabolic intermediate metabolism. Proteins placed by automatic annotation (unreviewed entries).

Sub-pathway: succinyl-CoA from propanoyl-CoA
Step 3 of 3: methylmalonyl-CoA mutase (EC 5.4.99.2). Genes: BHQ21_15540 (A0A1E3SU15)
  (R)-methylmalonyl-CoA = succinyl-CoA [RHEA:22888]
